O-glycan degradation in Lactococcus garvieae TB25
Subsystem of AGORA2 Lactococcus garvieae TB25, a genome-scale metabolic model of Lactococcus garvieae TB25, version 2.01. It holds 5 reactions and 5 genes.
Reactions are grouped by the subsystem they have in other AGORA2 strains.

1. GD1b synthase (GD1BS)
   CMP-N-acetyl-beta-neuraminate(2-) + ganglioside GM1 <-> CMP + GD1b + proton  (cytoplasm)
   Genes: KS7_RS0104895

2. GD2 synthase (GD2S)
   N-Acetyl-D-galactosaminyl-1,4-beta-N-acetylneuraminyl-2,3-alpha-D- galactosyl-1,4-beta-D-glucosylceramide + CMP-N-acetyl-beta-neuraminate(2-) <-> CMP + GD2 + proton  (cytoplasm)
   Genes: KS7_RS0104895

3. GQ1 synthase (GQ1S)
   CMP-N-acetyl-beta-neuraminate(2-) + GT1a <-> CMP + GQ1 + proton  (cytoplasm)
   Genes: KS7_RS0104895

4. GT1b synthase (GT1BS)
   CMP-N-acetyl-beta-neuraminate(2-) + N-acetylneuraminosyl-D-galactosyl-N-acetyl-D-galactosaminyl-(N-acetylneuraminosyl)-D-galactosyl-D-glucosylceramide dianion <-> CMP + GT1b + proton  (cytoplasm)
   Genes: KS7_RS0104895

5. Sialidase, Cytosol (Neu2) (NEU23)
   GT1b + Water -> N-acetylneuraminate + GD1b  (cytoplasm)
   Genes: KS7_RS0106490 or KS7_RS0107115 or KS7_RS0106950 or KS7_RS0108755